Organism: Beta vulgaris subsp. vulgaris
Source: MapMan bin assignment (MapMan store resource 534)

Genes assigned to this bin (1):
- bv8_183220_jwww

MapMan bin: RNA biosynthesis > DNA-dependent RNA polymerase complexes > RNA polymerase II complex > subunit NRPB2
Identifier: 15.1.2.2
Parent bin: RNA biosynthesis > DNA-dependent RNA polymerase complexes > RNA polymerase II complex
